Retinol metabolism in Hucho hucho

Class: Cofactor metabolism. Proteins placed by automatic annotation (unreviewed entries).

Member: NADP-retinol dehydrogenase (EC 1.1.1.300). Genes: ENSHHUG00000019423.1 (A0A4W5LZR7)
  all-trans-retinol + NADP(+) = all-trans-retinal + NADPH + H(+) [RHEA:25033]
